L-lysine degradation via saccharopine pathway in Wolfiporia cocos MD-104 SS10

Class: Amino-acid degradation. Proteins placed by automatic annotation (unreviewed entries).

Other members. Genes: WOLCODRAFT_139723 (A0A2H3J8K6)
